L-serine biosynthesis in Desulfomarina profundi

Class: Amino-acid biosynthesis. Proteins placed by automatic annotation (unreviewed entries).

Sub-pathway: L-serine from 3-phospho-D-glycerate
Step 2 of 3: phosphoserine transaminase (EC 2.6.1.52). Genes: serC (DGMP_14750, A0A8D5FVR0)
  O-phospho-L-serine + 2-oxoglutarate = 3-phosphooxypyruvate + L-glutamate [RHEA:14329]
  4-(phosphooxy)-L-threonine + 2-oxoglutarate = (R)-3-hydroxy-2-oxo-4-phosphooxybutanoate + L-glutamate [RHEA:16573]
